Organism: Uncinocarpus reesii 1704. Proteins placed by automatic annotation (unreviewed entries).

Sub-pathway: L-cysteine from L-homocysteine and L-serine
Step 1 of 2: cystathionine beta-synthase (EC 4.2.1.22). Genes: UREG_00902 (C4JF01)
  L-homocysteine + L-serine = L,L-cystathionine + H2O [RHEA:10112]

Pathway: L-cysteine biosynthesis (amino-acid biosynthesis) in Uncinocarpus reesii 1704.
